Organism: Cupriavidus lacunae. Proteins placed by automatic annotation (unreviewed entries).

Sub-pathway: 3-deoxy-D-manno-octulosonate from D-ribulose 5-phosphate
Step 2 of 3: 3-deoxy-8-phosphooctulonate synthase (EC 2.5.1.55). Genes: kdsA (DN412_11215, A0A370NX96)
  D-arabinose 5-phosphate + phosphoenolpyruvate + H2O = 3-deoxy-alpha-D-manno-2-octulosonate-8-phosphate + phosphate [RHEA:14053]

Pathway: 3-deoxy-D-manno-octulosonate biosynthesis (carbohydrate biosynthesis) in Cupriavidus lacunae.
